Pathway: Circadian rhythm - plant - Brassica rapa (field mustard)
KEGG pathway brp04712
Organism: Brassica rapa (field mustard) (Eukaryotes > Plants > Eudicots > Mustard family)
Projected from a reference pathway through KEGG orthologs, so not all of it need apply to this organism.
Class: Organismal Systems > Environmental adaptation

## Interactions and regulation (reference wiring, genes placed by orthology)
* The complex of 103869720 [PHYB] + 103843349 [PIF3]/103871725 [PIF3] induces expression of 103844616 [LHY]/103836661 [LHY].
* 103844616 [LHY]/103836661 [LHY] represses expression of 103860589 [TOC1]/103837378 [TOC1] and 103865427 [TCP21] group (103865427 [TCP21], 103854905 [TCP21], 103847150 [TCP21], 103850694 [TCP21], 103855775 [TCP21], 103874198 [TCP21], 117130946 [TCP21], 117131903 [TCP21]).
* 103865427 [TCP21] group represses expression of CCA1.
* CCA1 represses expression of 103860589 [TOC1]/103837378 [TOC1].
* CCA1 inhibits 103864705 [ELF3]/103249168 [ELF3].
* 103864705 [ELF3]/103249168 [ELF3] inhibits 103869720 [PHYB].
* 103864705 [ELF3]/103249168 [ELF3] represses expression of 103866306 [PRR9]/103866432 [PRR9].
* 103869720 [PHYB] changes state to 103869720 [PHYB].
* 103866306 [PRR9]/103866432 [PRR9] represses expression of 103844616 [LHY]/103836661 [LHY], CCA1 and 103855006 [CDF1]/103874677 [CDF1].
* 103855006 [CDF1]/103874677 [CDF1] represses expression of 103846381 [CO].
* 103860589 [TOC1]/103837378 [TOC1] inhibits 103865427 [TCP21] group.
* 103860589 [TOC1]/103837378 [TOC1] represses expression of 103249166 [GI].
* 103843349 [PIF3]/103871725 [PIF3] binds 103869720 [PHYB].
* 103847424 [PRR7]/103850461 [PRR7] represses expression of 103844616 [LHY]/103836661 [LHY], 103855006 [CDF1]/103874677 [CDF1] and CCA1.
* 103874318 [PRR5]/103837062 [PRR5]/103854859 [PRR5] represses expression of 103844616 [LHY]/103836661 [LHY], 103855006 [CDF1]/103874677 [CDF1] and CCA1.
* 103871728 [PHYA]/103843346 [PHYA] changes state to 103871728 [PHYA]/103843346 [PHYA].
* The complex of 103871728 [PHYA]/103843346 [PHYA] + 103843349 [PIF3]/103871725 [PIF3] induces expression of CCA1.
* 103843349 [PIF3]/103871725 [PIF3] binds 103871728 [PHYA]/103843346 [PHYA].
* The complex of 103827764 [CSNK2A] group (103827764 [CSNK2A], 103842445 [CSNK2A], 103840918 [CSNK2A], 103864454 [CSNK2A]) + 103855586 [CSNK2B] group (103855586 [CSNK2B], 103827864 [CSNK2B], 103830251 [CSNK2B], 103841878 [CSNK2B], 103864119 [CSNK2B], 103858139 [CSNK2B], 103860926 [CSNK2B], 103853778 [CSNK2B], 103864062 [CSNK2B], 103866823 [CSNK2B]) phosphorylates CCA1.
* CRY1/103844260 [CRY2]/103836576 [CRY2] inhibits the complex of 103865631 [RFWD2]/103867588 [RFWD2]/103857138 [RFWD2] + 103864705 [ELF3]/103249168 [ELF3] and the complex of 103865631 [RFWD2]/103867588 [RFWD2]/103857138 [RFWD2] + 103866477 [SPA1_2] group (103866477 [SPA1_2], 103858211 [SPA1_2], 103833904 [SPA1_2], 103868459 [SPA3_4], 103869936 [SPA3_4]).
* The complex of 103865631 [RFWD2]/103867588 [RFWD2]/103857138 [RFWD2] + 103866477 [SPA1_2] group inhibits HY5 group (HY5, 103839184 [HY5], 103850763 [HY5], 103859717 [HY5], 103869673 [HY5]) by ubiquitination.
* The complex of 103865631 [RFWD2]/103867588 [RFWD2]/103857138 [RFWD2] + 103864705 [ELF3]/103249168 [ELF3] inhibits 103249166 [GI] by ubiquitination.
* 103249166 [GI] activates 103249166 [GI] and the complex of 103828356 [ZTL] + 103249166 [GI].
* 103249166 [GI] induces expression of 103846381 [CO].
* The complex of 103828356 [ZTL] + 103249166 [GI] inhibits 103860589 [TOC1]/103837378 [TOC1] by ubiquitination.
* 103249166 [GI] inhibits 103855006 [CDF1]/103874677 [CDF1] by ubiquitination.
* 103845423 [PRR3] inhibits the complex of 103828356 [ZTL] + 103249166 [GI].

## Genes
* 103869720: phytochrome B [K12121]
* 103871728: phytochrome A [K12120]
* 103843346: phytochrome A isoform X1 [K12120]
* 103843349: transcription factor PIF3 [K12126]
* 103871725: transcription factor PIF3 isoform X1 [K12126]
* 103864705: protein EARLY FLOWERING 3 [K12125]
* 103249168: protein EARLY FLOWERING 3 [K12125]
* 103866306: two-component response regulator-like APRR9 isoform X1 [K12128]
* 103866432: two-component response regulator-like APRR9 [K12128]
* 103847424: two-component response regulator-like APRR7 [K12129]
* 103850461: two-component response regulator-like APRR7 isoform X1 [K12129]
* 103874318: two-component response regulator-like APRR5 [K12130]
* 103837062: two-component response regulator-like APRR5 [K12130]
* 103854859: two-component response regulator-like APRR5 [K12130]
* 103844616: protein LHY isoform X1 [K12133]
* 103836661: protein LHY isoform X2 [K12133]
* CCA1 (103866427): cataract, congenital, cerulean type, 1 [K12134]
* 103827764: casein kinase II subunit alpha-2 [K03097; EC 2.7.11.1]
* 103842445: casein kinase II subunit alpha-4, chloroplastic [K03097; EC 2.7.11.1]
* 103840918: casein kinase II subunit alpha-2 [K03097; EC 2.7.11.1]
* 103864454: casein kinase II subunit alpha-4, chloroplastic [K03097; EC 2.7.11.1]
* 103855586: casein kinase II subunit beta-2 isoform X1 [K03115]
* 103827864: LOW QUALITY PROTEIN: casein kinase II subunit beta-1 [K03115]
* 103830251: casein kinase II subunit beta-3 isoform X1 [K03115]
* 103841878: casein kinase II subunit beta-3 [K03115]
* 103864119: casein kinase II subunit beta-2 isoform X1 [K03115]
* 103858139: putative casein kinase II subunit beta-4 [K03115]
* 103860926: casein kinase II subunit beta-2 isoform X1 [K03115]
* 103853778: casein kinase II subunit beta-1 isoform X1 [K03115]
* 103864062: casein kinase II subunit beta-2 isoform X3 [K03115]
* 103866823: putative casein kinase II subunit beta-4 isoform X3 [K03115]
* 103865427: transcription factor TCP7 [K16221]
* 103854905: LOW QUALITY PROTEIN: transcription factor TCP7 [K16221]
* 103847150: transcription factor TCP21 [K16221]
* 103850694: transcription factor TCP21 [K16221]
* 103855775: transcription factor TCP21 [K16221]
* 103874198: transcription factor TCP7 [K16221]
* 117130946: transcription factor TCP21-like [K16221]
* 117131903: transcription factor TCP21-like isoform X1 [K16221]
* 103860589: two-component response regulator-like APRR1 [K12127]
* 103837378: two-component response regulator-like APRR1 [K12127]
* 103828356: adagio protein 2 [K12115]
* 103249166: protein GIGANTEA [K12124]
* 103845423: two-component response regulator-like APRR3 [K12131]
* 103846527: chalcone synthase 1 [K00660; EC 2.3.1.74]
* 103854548: chalcone synthase [K00660; EC 2.3.1.74]
* 103856040: chalcone synthase 3 [K00660; EC 2.3.1.74]
* 103850907: chalcone synthase 3 [K00660; EC 2.3.1.74]
* 103836793: chalcone synthase 3-like [K00660; EC 2.3.1.74]
* CRY1 (103838805): cryptochrome-1 [K12118]
* 103844260: cryptochrome-1 isoform X2 [K12119]
* 103836576: cryptochrome-2 isoform X1 [K12119]
* 103865631: WD repeat-containing protein RUP2 [K10143; EC 2.3.2.27]
* 103867588: E3 ubiquitin-protein ligase COP1 isoform X1 [K10143; EC 2.3.2.27]
* 103857138: WD repeat-containing protein RUP1 [K10143; EC 2.3.2.27]
* 103855006: cyclic dof factor 1 [K16222]
* 103874677: cyclic dof factor 1 [K16222]
* 103846381: zinc finger protein CONSTANS [K12135]
* 103866477: protein SUPPRESSOR OF PHYA-105 1 [K16240]
* 103858211: protein SUPPRESSOR OF PHYA-105 1 isoform X1 [K16240]
* 103833904: protein SPA1-RELATED 2 [K16240]
* 103868459: LOW QUALITY PROTEIN: protein SPA1-RELATED 4 [K26557]
* 103869936: protein SPA1-RELATED 3 isoform X1 [K26557]
* 103839184: transcription factor HY5-like [K16241]
* 103850763: transcription factor HY5 isoform X1 [K16241]
* 103859717: transcription factor HY5-like [K16241]
* 103869673: transcription factor HY5-like isoform X1 [K16241]
* HY5 (103846737): transcription factor HY5 [K16241]
